Organism: Aliidiomarina minuta. Proteins placed by automatic annotation (unreviewed entries).

Sub-pathway: protein N(6)-(lipoyl)lysine from octanoyl-[acyl-carrier-protein]
Step 1 of 2: lipoyl(octanoyl) transferase (EC 2.3.1.181). Genes: lipB (CWE09_00600, A0A432W5F4)
  octanoyl-[ACP] + L-lysyl-[protein] = N(6)-octanoyl-L-lysyl-[protein] + holo-[ACP] + H(+) [RHEA:17665]
Step 2 of 2: lipoyl synthase (EC 2.8.1.8). Genes: lipA (CWE09_00595, A0A432W5F6)
  [[Fe-S] cluster scaffold protein carrying a second [4Fe-4S](2+) cluster] + N(6)-octanoyl-L-lysyl-[protein] + 2 oxidized [2Fe-2S]-[ferredoxin] + 2 S-adenosyl-L-methionine + 4 H(+) = [[Fe-S] cluster scaffold protein] + N(6)-[(R)-dihydrolipoyl]-L-lysyl-[protein] + 4 Fe(3+) + 2 hydrogen sulfide + 2 5'-deoxyadenosine + 2 L-methionine + 2 reduced [2Fe-2S]-[ferredoxin] [RHEA:16585]

Pathway: protein lipoylation via endogenous pathway (protein modification) in Aliidiomarina minuta.
